Molybdopterin biosynthesis in Paenibacillus vortex V453

Class: Cofactor biosynthesis. Proteins placed by automatic annotation (unreviewed entries).

Member: molybdopterin molybdotransferase (EC 2.10.1.1). Genes: PVOR_14764 (A0A2R9SVA8)
  adenylyl-molybdopterin + molybdate = Mo-molybdopterin + AMP + H(+) [RHEA:35047]
Member: GTP 3',8-cyclase (EC 4.1.99.22). Genes: moaA (PVOR_32166, A0A2R9SL44)
  GTP + AH2 + S-adenosyl-L-methionine = (8S)-3',8-cyclo-7,8-dihydroguanosine 5'-triphosphate + 5'-deoxyadenosine + L-methionine + A + H(+) [RHEA:49576]
Member: cyclic pyranopterin monophosphate synthase (EC 4.6.1.17). Genes: moaC (PVOR_28714, A0A2R9SMJ1)
  (8S)-3',8-cyclo-7,8-dihydroguanosine 5'-triphosphate = cyclic pyranopterin phosphate + diphosphate [RHEA:49580]
Other members. Genes: PVOR_22219 (A0A2R9SRP2)
